A KEGG organism pathway
Organism: Aminobacterium colombiense (Prokaryotes > Bacteria > Synergistota > Aminobacterium)
Projected from a reference pathway through KEGG orthologs, so not all of it need apply to this organism.

## Interactions and regulation (reference wiring, genes placed by orthology)
* Key: -> activation, -| inhibition, => induced expression, =| repressed expression, --- binding, -+- dissociation, ..> indirect effect, -/- lost interaction, ... state change.
* Amico_1217 [acrA]/Amico_0351 [acrA] --- Amico_0302 [tolC]
* Amico_1502 [lpxA] -> KDO2-lipid A

## Genes
* Amico_0292: N-acetylmuramoyl-L-alanine amidase [K01448; EC 3.5.1.28]
* Amico_0697: protease Do [K04771; EC 3.4.21.107]
* Amico_1217: efflux transporter, RND family, MFP subunit [K03585]
* Amico_0351: efflux transporter, RND family, MFP subunit [K03585]
* Amico_0302: outer membrane efflux protein [K12340]
* Amico_1502: acyl-(acyl-carrier-protein)--UDP-N-acetylglucosa mineO-acyltransferase [K00677; EC 2.3.1.129]
* Amico_0323: protein of unknown function DUF470 [K14205; EC 2.3.2.3]

The pathway described above: Cationic antimicrobial peptide (CAMP) resistance - Aminobacterium colombiense
KEGG pathway aco01503
Class: Human Diseases > Drug resistance: antimicrobial
